A KEGG organism pathway
Organism: Corynebacterium silvaticum (Prokaryotes > Bacteria > Actinomycetota > Corynebacterium)
Genes are placed on KEGG's reference pathway by orthology. The organism may not use every step.

## Reaction sequence 1
(1) Propanoyl-CoA => (S)-Methylmalonyl-CoA. ATP + Propanoyl-CoA + HCO3- <=> ADP + Orthophosphate + (S)-Methylmalonyl-CoA (R01859, EC 6.4.1.3). Catalysed by acetyl-CoA/propionyl-CoA/long-chain acyl-CoA carboxylase, biotin carboxylase, biotin carboxyl carrier protein: CBE74_02880; propionyl-CoA/long-chain acyl-CoA carboxylase carboxyl transferase subunit: CBE74_02925, CBE74_02930; acyl-CoA carboxylase epsilon subunit: CBE74_02920.
(2) (S)-Methylmalonyl-CoA <=> (R)-Methylmalonyl-CoA. (R)-Methylmalonyl-CoA <=> (S)-Methylmalonyl-CoA (R02765, EC 5.1.99.1). Catalysed by methylmalonyl-CoA/ethylmalonyl-CoA epimerase: CBE74_05170.
(3) (R)-Methylmalonyl-CoA <=> Succinyl-CoA (R00833, EC 5.4.99.2). Catalysed by methylmalonyl-CoA mutase: CBE74_06400, CBE74_06405.

## Further reactions
  Enzyme N6-(dihydrolipoyl)lysine => Enzyme N6-(lipoyl)lysine. Enzyme N6-(dihydrolipoyl)lysine + NAD+ <=> Enzyme N6-(lipoyl)lysine + NADH + H+ (R07618, EC 1.8.1.4). Catalysed by dihydrolipoyl dehydrogenase: CBE74_01655.
  (S)-3-Hydroxyisobutyrate <=> (S)-Methylmalonate semialdehyde. (S)-3-Hydroxyisobutyrate + NAD+ <=> (S)-Methylmalonate semialdehyde + NADH + H+ (R05066, EC 1.1.1.31). Catalysed by 3-hydroxyisobutyrate dehydrogenase: CBE74_01195.
  L-3-Aminoisobutanoate <=> (S)-Methylmalonate semialdehyde. L-3-Aminoisobutanoate + 2-Oxoglutarate <=> (S)-Methylmalonate semialdehyde + L-Glutamate (R04188, EC 2.6.1.22). Catalysed by 4-aminobutyrate aminotransferase / (S)-3-amino-2-methylpropionate transaminase / 5-aminovalerate transaminase: CBE74_11745.

The pathway described above: Valine, leucine and isoleucine degradation - Corynebacterium silvaticum
KEGG pathway csil00280
Class: Metabolism > Amino acid metabolism

## Modules complete in this genome
  Propanoyl-CoA metabolism, propanoyl-CoA => succinyl-CoA (M00741)
